MapMan bin: Cellular respiration > tricarboxylic acid cycle > 2-oxoglutarate dehydrogenase complex
Species: Lonicera japonica
Database: MapMan bin assignment (PLAZA 5.0)
Identifier: 2.3.4
Parent bin: Cellular respiration > tricarboxylic acid cycle
Child terms with annotated genes: Cellular respiration > tricarboxylic acid cycle > 2-oxoglutarate dehydrogenase complex > component E1 (2); Cellular respiration > tricarboxylic acid cycle > 2-oxoglutarate dehydrogenase complex > component E2 (3); Cellular respiration > tricarboxylic acid cycle > 2-oxoglutarate dehydrogenase complex > dihydrolipoamide dehydrogenase component E3 (1)

Cellular respiration > tricarboxylic acid cycle > 2-oxoglutarate dehydrogenase complex > component E1 (2):
- Lj8C87G5
- Lj1A933T66

Cellular respiration > tricarboxylic acid cycle > 2-oxoglutarate dehydrogenase complex > component E2 (3):
Lj1A1232T101 Lj1A767T24 Lj1C875T9

Cellular respiration > tricarboxylic acid cycle > 2-oxoglutarate dehydrogenase complex > dihydrolipoamide dehydrogenase component E3 (1):
Lj6A697T24
